One subsystem of EMBL GEMs Lentibacter algarum DSM 24677, a genome-scale metabolic model of Lentibacter algarum DSM 24677: 113 reactions and 41 genes.
The model file names no subsystems; reactions are grouped by the subsystem or pathway that their identifiers have in BiGG, VMH, KEGG or MetaCyc, so a group may be only a fragment of its pathway.

1. 3-oxoacyl-[acyl-carrier-protein] reductase (n-C4:0), EC 1.1.1.100
   Acetoacetyl-ACP + H+ + NADPH <-> (3R)-3-Hydroxyacyl-[acyl-carrier protein] + NADP+  (cytosol)
   Genes: phbB or fabG or WP_089892870.1 or WP_089893352.1 or DSM117340_RS13160

2. 3-hydroxyacyl-[acyl-carrier-protein] dehydratase (n-C4:0), EC 4.2.1.58
   (3R)-3-Hydroxyacyl-[acyl-carrier protein] -> But-2-enoyl-[acyl-carrier protein] + H2O  (cytosol)
   Genes: fabA or fabZ

3. Enoyl-[acyl-carrier-protein] reductase (NADH) (n-C4:0), EC 2.3.1.-
   But-2-enoyl-[acyl-carrier protein] + H+ + NADH -> Butyryl-ACP (n-C4:0ACP) + NAD+  (cytosol)
   Genes: WP_089887956.1 or fabI

4. 3-oxoacyl-[acyl-carrier-protein] synthase (n-C6:0), EC 2.3.1.86
   Butyryl-ACP (n-C4:0ACP) + H+ + Malonyl-[acyl-carrier protein] -> 3-Oxohexanoyl-[acyl-carrier protein] + Acyl carrier protein + CO2  (cytosol)
   Genes: fabB or DSM117340_RS05655 or fabF or WP_089891038.1

5. 3-oxoacyl-[acyl-carrier-protein] reductase (n-C6:0), EC 2.3.1.86
   3-Oxohexanoyl-[acyl-carrier protein] + H+ + NADPH <-> (R)-3-Hydroxyhexanoyl-[acyl-carrier protein] + NADP+  (cytosol)
   Genes: phbB or fabG or WP_089892870.1 or WP_089893352.1 or DSM117340_RS13160

6. 3-hydroxyacyl-[acyl-carrier-protein] dehydratase (n-C6:0), EC 4.2.1.59
   (R)-3-Hydroxyhexanoyl-[acyl-carrier protein] -> H2O + Trans-Hex-2-enoyl-[acyl-carrier protein]  (cytosol)
   Genes: fabA or fabZ

7. Enoyl-[acyl-carrier-protein] reductase (NADH) (n-C6:0), EC 2.3.1.-
   H+ + NADH + Trans-Hex-2-enoyl-[acyl-carrier protein] -> Hexanoyl-ACP (n-C6:0ACP) + NAD+  (cytosol)
   Genes: WP_089887956.1 or fabI

8. 3-oxoacyl-[acyl-carrier-protein] synthase (n-C8:0), EC 2.3.1.86
   H+ + Hexanoyl-ACP (n-C6:0ACP) + Malonyl-[acyl-carrier protein] -> 3-Oxooctanoyl-[acyl-carrier protein] + Acyl carrier protein + CO2  (cytosol)
   Genes: fabB or DSM117340_RS05655 or fabF or WP_089891038.1

9. 3-oxoacyl-[acyl-carrier-protein] reductase (n-C8:0), EC 2.3.1.86
   3-Oxooctanoyl-[acyl-carrier protein] + H+ + NADPH <-> (R)-3-Hydroxyoctanoyl-[acyl-carrier protein] + NADP+  (cytosol)
   Genes: phbB or fabG or WP_089892870.1 or WP_089893352.1 or DSM117340_RS13160

10. 3-hydroxyacyl-[acyl-carrier-protein] dehydratase (n-C8:0), EC 4.2.1.59
   (R)-3-Hydroxyoctanoyl-[acyl-carrier protein] -> H2O + Trans-Oct-2-enoyl-[acyl-carrier protein]  (cytosol)
   Genes: fabA or fabZ

11. Enoyl-[acyl-carrier-protein] reductase (NADH) (n-C8:0), EC 2.3.1.-
   H+ + NADH + Trans-Oct-2-enoyl-[acyl-carrier protein] -> NAD+ + Octanoyl-ACP (n-C8:0ACP)  (cytosol)
   Genes: WP_089887956.1 or fabI

12. 3-oxoacyl-[acyl-carrier-protein] synthase (n-C10:0), EC 2.3.1.86
   H+ + Malonyl-[acyl-carrier protein] + Octanoyl-ACP (n-C8:0ACP) -> 3-Oxodecanoyl-[acyl-carrier protein] + Acyl carrier protein + CO2  (cytosol)
   Genes: fabB or DSM117340_RS05655 or fabF or WP_089891038.1

13. 3-oxoacyl-[acyl-carrier-protein] reductase (n-C10:0), EC 2.3.1.86
   3-Oxodecanoyl-[acyl-carrier protein] + H+ + NADPH <-> (R)-3-Hydroxydecanoyl-[acyl-carrier protein] + NADP+  (cytosol)
   Genes: phbB or fabG or WP_089892870.1 or WP_089893352.1 or DSM117340_RS13160

14. 3-hydroxyacyl-[acyl-carrier-protein] dehydratase (n-C10:0), EC 4.2.1.59
   (R)-3-Hydroxydecanoyl-[acyl-carrier protein] -> H2O + Trans-Dec-2-enoyl-[acyl-carrier protein]  (cytosol)
   Genes: fabA or fabZ

15. Enoyl-[acyl-carrier-protein] reductase (NADH) (n-C10:0), EC 2.3.1.-
   H+ + NADH + Trans-Dec-2-enoyl-[acyl-carrier protein] -> Decanoyl-ACP (n-C10:0ACP) + NAD+  (cytosol)
   Genes: WP_089887956.1 or fabI

16. 3-oxoacyl-[acyl-carrier-protein] synthase (n-C12:0), EC 2.3.1.86
   Decanoyl-ACP (n-C10:0ACP) + H+ + Malonyl-[acyl-carrier protein] -> 3-Oxododecanoyl-[acyl-carrier protein] + Acyl carrier protein + CO2  (cytosol)
   Genes: fabB or DSM117340_RS05655 or fabF or WP_089891038.1

17. 3-oxoacyl-[acyl-carrier-protein] reductase (n-C12:0), EC 2.3.1.86
   3-Oxododecanoyl-[acyl-carrier protein] + H+ + NADPH <-> (R)-3-Hydroxydodecanoyl-[acyl-carrier protein] + NADP+  (cytosol)
   Genes: phbB or fabG or WP_089892870.1 or WP_089893352.1 or DSM117340_RS13160

18. 3-hydroxyacyl-[acyl-carrier-protein] dehydratase (n-C12:0), EC 4.2.1.59
   (R)-3-Hydroxydodecanoyl-[acyl-carrier protein] -> H2O + Trans-Dodec-2-enoyl-[acyl-carrier protein]  (cytosol)
   Genes: fabA or fabZ

19. Enoyl-[acyl-carrier-protein] reductase (NADH) (n-C12:0), EC 2.3.1.-
   H+ + NADH + Trans-Dodec-2-enoyl-[acyl-carrier protein] -> Dodecanoyl-ACP (n-C12:0ACP) + NAD+  (cytosol)
   Genes: WP_089887956.1 or fabI

20. 3-oxoacyl-[acyl-carrier-protein] synthase (n-C14:0), EC 2.3.1.86
   Dodecanoyl-ACP (n-C12:0ACP) + H+ + Malonyl-[acyl-carrier protein] -> 3-Oxotetradecanoyl-[acyl-carrier protein] + Acyl carrier protein + CO2  (cytosol)
   Genes: fabB or DSM117340_RS05655 or fabF or WP_089891038.1

21. 3-oxoacyl-[acyl-carrier-protein] reductase (n-C14:0), EC 2.3.1.86
   3-Oxotetradecanoyl-[acyl-carrier protein] + H+ + NADPH <-> (R)-3-Hydroxytetradecanoyl-[acyl-carrier protein] + NADP+  (cytosol)
   Genes: phbB or fabG or WP_089892870.1 or WP_089893352.1 or DSM117340_RS13160

22. 3-hydroxyacyl-[acyl-carrier-protein] dehydratase (n-C14:0), EC 4.2.1.59
   (R)-3-Hydroxytetradecanoyl-[acyl-carrier protein] -> H2O + Trans-Tetradec-2-enoyl-[acyl-carrier protein]  (cytosol)
   Genes: fabA or fabZ

23. Enoyl-[acyl-carrier-protein] reductase (NADH) (n-C14:0), EC 2.3.1.-
   H+ + NADH + Trans-Tetradec-2-enoyl-[acyl-carrier protein] -> Myristoyl-ACP (n-C14:0ACP) + NAD+  (cytosol)
   Genes: WP_089887956.1 or fabI

24. 3-oxoacyl-[acyl-carrier-protein] synthase (n-C16:0), EC 2.3.1.86
   H+ + Malonyl-[acyl-carrier protein] + Myristoyl-ACP (n-C14:0ACP) -> 3-Oxohexadecanoyl-[acyl-carrier protein] + Acyl carrier protein + CO2  (cytosol)
   Genes: fabB or DSM117340_RS05655 or fabF or WP_089891038.1

25. 3-oxoacyl-[acyl-carrier-protein] reductase (n-C16:0), EC 2.3.1.86
   3-Oxohexadecanoyl-[acyl-carrier protein] + H+ + NADPH <-> R-3-hydroxypalmitoyl-[acyl-carrier protein] + NADP+  (cytosol)
   Genes: phbB or fabG or WP_089892870.1 or WP_089893352.1 or DSM117340_RS13160

26. 3-hydroxyacyl-[acyl-carrier-protein] dehydratase (n-C16:0), EC 4.2.1.59
   R-3-hydroxypalmitoyl-[acyl-carrier protein] -> H2O + Trans-Hexadec-2-enoyl-[acyl-carrier protein]  (cytosol)
   Genes: fabA or fabZ

27. Enoyl-[acyl-carrier-protein] reductase (NADH) (n-C16:0), EC 1.3.1.9
   H+ + NADH + Trans-Hexadec-2-enoyl-[acyl-carrier protein] -> NAD+ + Palmitoyl-ACP (n-C16:0ACP)  (cytosol)
   Genes: WP_089887956.1 or fabI

28. 3-oxoacyl-[acyl-carrier-protein] synthase (n-C18:0), EC 2.3.1.41
   H+ + Malonyl-[acyl-carrier protein] + Palmitoyl-ACP (n-C16:0ACP) -> 3-Oxooctadecanoyl-[acyl-carrier protein] + Acyl carrier protein + CO2  (cytosol)
   Genes: fabB or DSM117340_RS05655 or fabF or WP_089891038.1

29. 3-oxoacyl-[acyl-carrier-protein] reductase (n-C18:0), EC 1.1.1.100
   3-Oxooctadecanoyl-[acyl-carrier protein] + H+ + NADPH <-> (R)-3-Hydroxyoctadecanoyl-[acyl-carrier protein] + NADP+  (cytosol)
   Genes: phbB or fabG or WP_089892870.1 or WP_089893352.1 or DSM117340_RS13160

30. 3-hydroxyacyl-[acyl-carrier-protein] dehydratase (n-C18:0), EC 4.2.1.61
   (R)-3-Hydroxyoctadecanoyl-[acyl-carrier protein] -> H2O + Trans-octadec-2-enoyl-[acyl-carrier protein]  (cytosol)
   Genes: fabA or fabZ

31. Enoyl-[acyl-carrier-protein] reductase (NADH) (n-C18:0), EC 1.3.1.9
   H+ + NADH + Trans-octadec-2-enoyl-[acyl-carrier protein] -> NAD+ + Octadecanoyl-ACP (n-C18:0ACP)  (cytosol)
   Genes: WP_089887956.1 or fabI

32. Enoyl-[acyl-carrier-protein] reductase (NADPH) (n-C18:0), EC 1.3.1.10
   H+ + NADPH + Trans-octadec-2-enoyl-[acyl-carrier protein] -> NADP+ + Octadecanoyl-ACP (n-C18:0ACP)  (cytosol)
   Genes: WP_089887956.1 or fabI

33. Acyl-[acyl-carrier-protein] synthetase  (n-C16:0), EC 6.2.1.20
   Acyl carrier protein + ATP + Hexadecanoate (n-C16:0) -> AMP + Palmitoyl-ACP (n-C16:0ACP) + Diphosphate  (cytosol)

34. Acyl-[acyl-carrier-protein] synthetase  (n-C16:1)
   Acyl carrier protein + ATP + Hexadecenoate (n-C16:1) -> AMP + Cis-hexadec-9-enoyl-[acyl-carrier protein] (n-C16:1) + Diphosphate  (cytosol)

35. 3-oxoacyl-[acyl-carrier-protein] synthase (n-C18:1), EC 2.3.1.179
   H+ + Cis-hexadec-9-enoyl-[acyl-carrier protein] (n-C16:1) + Malonyl-[acyl-carrier protein] -> 3-oxo-cis-vacc-11-enoyl-[acyl-carrier protein] + Acyl carrier protein + CO2  (cytosol)
   Genes: fabB or DSM117340_RS05655 or fabF or WP_089891038.1

36. 3-oxoacyl-[acyl-carrier-protein] reductase (n-C18:1), EC 1.1.1.100
   3-oxo-cis-vacc-11-enoyl-[acyl-carrier protein] + H+ + NADPH -> (R)-3-hydroxy-cis-vacc-11-enoyl-[acyl-carrier protein] + NADP+  (cytosol)
   Genes: phbB or fabG or WP_089892870.1 or WP_089893352.1 or DSM117340_RS13160

37. 3-hydroxyacyl-[acyl-carrier-protein] dehydratase (n-C18:1), EC 4.2.1.61
   (R)-3-hydroxy-cis-vacc-11-enoyl-[acyl-carrier protein] -> H2O + Trans-3-cis-11-vacceoyl-[acyl-carrier protein]  (cytosol)
   Genes: fabA or fabZ

38. Enoyl-[acyl-carrier-protein] reductase (NADH) (n-C18:1), EC 1.3.1.9
   H+ + NADH + Trans-3-cis-11-vacceoyl-[acyl-carrier protein] -> NAD+ + Cis-octadec-11-enoyl-[acyl-carrier protein] (n-C18:1)  (cytosol)
   Genes: WP_089887956.1 or fabI

39. Enoyl-[acyl-carrier-protein] reductase (NADPH) (n-C18:1), EC 1.3.1.10
   H+ + NADPH + Trans-3-cis-11-vacceoyl-[acyl-carrier protein] -> NADP+ + Cis-octadec-11-enoyl-[acyl-carrier protein] (n-C18:1)  (cytosol)
   Genes: WP_089887956.1 or fabI

40. Acyl-[acyl-carrier-protein] synthetase  (n-C18:1)
   Acyl carrier protein + ATP + Octadecenoate (n-C18:1) -> AMP + Cis-octadec-11-enoyl-[acyl-carrier protein] (n-C18:1) + Diphosphate  (cytosol)

41. Acyl-[acyl-carrier-protein] synthetase  (n-C18:0), EC 6.2.1.20
   Acyl carrier protein + ATP + Octadecanoate (n-C18:0) -> AMP + Octadecanoyl-ACP (n-C18:0ACP) + Diphosphate  (cytosol)

42. Enoyl-[acyl-carrier-protein] reductase (NADPH) (n-C16:0), EC 1.3.1.10
   H+ + NADPH + Trans-Hexadec-2-enoyl-[acyl-carrier protein] -> NADP+ + Palmitoyl-ACP (n-C16:0ACP)  (cytosol)
   Genes: WP_089887956.1 or fabI

43. Enoyl-[acyl-carrier-protein] reductase (NADPH) (n-C14:0), EC 2.3.1.86
   H+ + NADPH + Trans-Tetradec-2-enoyl-[acyl-carrier protein] -> Myristoyl-ACP (n-C14:0ACP) + NADP+  (cytosol)
   Genes: WP_089887956.1 or fabI

44. Enoyl-[acyl-carrier-protein] reductase (NADPH) (n-C12:0), EC 2.3.1.86
   H+ + NADPH + Trans-Dodec-2-enoyl-[acyl-carrier protein] -> Dodecanoyl-ACP (n-C12:0ACP) + NADP+  (cytosol)
   Genes: WP_089887956.1 or fabI

45. Enoyl-[acyl-carrier-protein] reductase (NADPH) (n-C10:0), EC 2.3.1.86
   H+ + NADPH + Trans-Dec-2-enoyl-[acyl-carrier protein] -> Decanoyl-ACP (n-C10:0ACP) + NADP+  (cytosol)
   Genes: WP_089887956.1 or fabI

46. Trans-2-decenoyl-ACP isomerase
   Trans-Dec-2-enoyl-[acyl-carrier protein] <-> Cis-dec-3-enoyl-[acyl-carrier protein] (n-C10:1)  (cytosol)
   Genes: fabA or fabZ

47. 3-oxoacyl-[acyl-carrier-protein] synthase (n-C12:1), EC 2.3.1.41
   Cis-dec-3-enoyl-[acyl-carrier protein] (n-C10:1) + H+ + Malonyl-[acyl-carrier protein] -> 3-oxo-cis-dodec-5-enoyl-[acyl-carrier protein] + Acyl carrier protein + CO2  (cytosol)
   Genes: fabB or DSM117340_RS05655 or fabF or WP_089891038.1

48. 3-oxoacyl-[acyl-carrier-protein] reductase (n-C12:1), EC 1.1.1.100
   3-oxo-cis-dodec-5-enoyl-[acyl-carrier protein] + H+ + NADPH -> (R)-3-hydroxy-cis-dodec-5-enoyl-[acyl-carrier protein] + NADP+  (cytosol)
   Genes: phbB or fabG or WP_089892870.1 or WP_089893352.1 or DSM117340_RS13160

49. 3-hydroxyacyl-[acyl-carrier-protein] dehydratase (n-C12:1), EC 4.2.1.61
   (R)-3-hydroxy-cis-dodec-5-enoyl-[acyl-carrier protein] -> H2O + Trans-3-cis-5-dodecenoyl-[acyl-carrier protein]  (cytosol)
   Genes: fabA or fabZ

50. Enoyl-[acyl-carrier-protein] reductase (NADH) (n-C12:1), EC 1.3.1.9
   H+ + NADH + Trans-3-cis-5-dodecenoyl-[acyl-carrier protein] -> Cis-dodec-5-enoyl-[acyl-carrier protein] (n-C12:1) + NAD+  (cytosol)
   Genes: WP_089887956.1 or fabI

51. 3-oxoacyl-[acyl-carrier-protein] synthase (n-C14:1), EC 2.3.1.41
   Cis-dodec-5-enoyl-[acyl-carrier protein] (n-C12:1) + H+ + Malonyl-[acyl-carrier protein] -> 3-oxo-cis-myristol-7-eoyl-[acyl-carrier protein] + Acyl carrier protein + CO2  (cytosol)
   Genes: fabB or DSM117340_RS05655 or fabF or WP_089891038.1

52. 3-oxoacyl-[acyl-carrier-protein] reductase (n-C14:1), EC 1.1.1.100
   3-oxo-cis-myristol-7-eoyl-[acyl-carrier protein] + H+ + NADPH -> (R)-3-hydroxy-cis-myristol-7-eoyl-[acyl-carrier protein] + NADP+  (cytosol)
   Genes: phbB or fabG or WP_089892870.1 or WP_089893352.1 or DSM117340_RS13160

53. 3-hydroxyacyl-[acyl-carrier-protein] dehydratase (n-C14:1), EC 4.2.1.61
   (R)-3-hydroxy-cis-myristol-7-eoyl-[acyl-carrier protein] -> H2O + Trans-3-cis-7-myristoleoyl-[acyl-carrier protein]  (cytosol)
   Genes: fabA or fabZ

54. Enoyl-[acyl-carrier-protein] reductase (NADH) (n-C14:1), EC 1.3.1.9
   H+ + NADH + Trans-3-cis-7-myristoleoyl-[acyl-carrier protein] -> NAD+ + Cis-tetradec-7-enoyl-[acyl-carrier protein] (n-C14:1)  (cytosol)
   Genes: WP_089887956.1 or fabI

55. 3-oxoacyl-[acyl-carrier-protein] synthase (n-C16:1), EC 2.3.1.41
   H+ + Malonyl-[acyl-carrier protein] + Cis-tetradec-7-enoyl-[acyl-carrier protein] (n-C14:1) -> 3-oxo-cis-palm-9-eoyl-[acyl-carrier protein] + Acyl carrier protein + CO2  (cytosol)
   Genes: fabB or DSM117340_RS05655 or fabF or WP_089891038.1

56. 3-oxoacyl-[acyl-carrier-protein] reductase (n-C16:1), EC 1.1.1.100
   3-oxo-cis-palm-9-eoyl-[acyl-carrier protein] + H+ + NADPH -> (R)-3-hydroxy-cis-palm-9-eoyl-[acyl-carrier protein] + NADP+  (cytosol)
   Genes: phbB or fabG or WP_089892870.1 or WP_089893352.1 or DSM117340_RS13160

57. 3-hydroxyacyl-[acyl-carrier-protein] dehydratase (n-C16:1), EC 4.2.1.61
   (R)-3-hydroxy-cis-palm-9-eoyl-[acyl-carrier protein] -> H2O + Trans-3-cis-9-palmitoleoyl-[acyl-carrier protein]  (cytosol)
   Genes: fabA or fabZ

58. Enoyl-[acyl-carrier-protein] reductase (NADH) (n-C16:1), EC 1.3.1.9
   H+ + NADH + Trans-3-cis-9-palmitoleoyl-[acyl-carrier protein] -> Cis-hexadec-9-enoyl-[acyl-carrier protein] (n-C16:1) + NAD+  (cytosol)
   Genes: WP_089887956.1 or fabI

59. Enoyl-[acyl-carrier-protein] reductase (NADPH) (n-C16:1), EC 1.3.1.10
   H+ + NADPH + Trans-3-cis-9-palmitoleoyl-[acyl-carrier protein] -> Cis-hexadec-9-enoyl-[acyl-carrier protein] (n-C16:1) + NADP+  (cytosol)
   Genes: WP_089887956.1 or fabI

60. Enoyl-[acyl-carrier-protein] reductase (NADPH) (n-C14:1), EC 1.3.1.10
   H+ + NADPH + Trans-3-cis-7-myristoleoyl-[acyl-carrier protein] -> NADP+ + Cis-tetradec-7-enoyl-[acyl-carrier protein] (n-C14:1)  (cytosol)
   Genes: WP_089887956.1 or fabI

61. Enoyl-[acyl-carrier-protein] reductase (NADPH) (n-C12:1), EC 1.3.1.10
   H+ + NADPH + Trans-3-cis-5-dodecenoyl-[acyl-carrier protein] -> Cis-dodec-5-enoyl-[acyl-carrier protein] (n-C12:1) + NADP+  (cytosol)
   Genes: WP_089887956.1 or fabI

62. Enoyl-[acyl-carrier-protein] reductase (NADPH) (n-C8:0), EC 2.3.1.86
   H+ + NADPH + Trans-Oct-2-enoyl-[acyl-carrier protein] -> NADP+ + Octanoyl-ACP (n-C8:0ACP)  (cytosol)
   Genes: WP_089887956.1 or fabI

63. Enoyl-[acyl-carrier-protein] reductase (NADPH) (n-C6:0), EC 2.3.1.86
   H+ + NADPH + Trans-Hex-2-enoyl-[acyl-carrier protein] -> Hexanoyl-ACP (n-C6:0ACP) + NADP+  (cytosol)
   Genes: WP_089887956.1 or fabI

64. Enoyl-[acyl-carrier-protein] reductase (NADPH) (n-C4:0), EC 2.3.1.86
   But-2-enoyl-[acyl-carrier protein] + H+ + NADPH -> Butyryl-ACP (n-C4:0ACP) + NADP+  (cytosol)
   Genes: WP_089887956.1 or fabI

65. D-alanine-D-alanine ligase (reversible), EC 6.3.2.4
   2 D-Alanine + ATP <-> ADP + D-Alanyl-D-alanine + H+ + Phosphate  (cytosol)
   Genes: DSM117340_RS09410

66. UDP-N-acetylmuramoyl-L-alanyl-D-glutamyl-meso-2,6-diaminopimeloyl-D-alanyl-D-alanine synthetase, EC 6.3.2.10
   D-Alanyl-D-alanine + ATP + UDP-N-acetylmuramoyl-L-alanyl-D-gamma-glutamyl-meso-2,6-diaminopimelate -> ADP + H+ + Phosphate + UDP-N-acetylmuramoyl-L-alanyl-D-glutamyl-meso-2,6-diaminopimeloyl-D-alanyl-D-alanine  (cytosol)
   Genes: DSM117340_RS04245

67. Phospho-N-acetylmuramoyl-pentapeptide-transferase (meso-2,6-diaminopimelate), EC 2.7.8.13
   Undecaprenyl phosphate + UDP-N-acetylmuramoyl-L-alanyl-D-glutamyl-meso-2,6-diaminopimeloyl-D-alanyl-D-alanine -> Undecaprenyl-diphospho-N-acetylmuramoyl-L-alanyl-D-glutamyl-meso-2,6-diaminopimeloyl-D-alanyl-D-alanine + UMP  (cytosol)
   Genes: mraY

68. UDP-N-acetylglucosamine-N-acetylmuramyl-(pentapeptide)pyrophosphoryl-undecaprenol N-acetylglucosamine transferase, EC 2.4.1.227
   UDP-N-acetyl-D-glucosamine + Undecaprenyl-diphospho-N-acetylmuramoyl-L-alanyl-D-glutamyl-meso-2,6-diaminopimeloyl-D-alanyl-D-alanine -> H+ + Undecaprenyl-diphospho-N-acetylmuramoyl-(N-acetylglucosamine)-L-ala-D-glu-meso-2,6-diaminopimeloyl-D-ala-D-ala + UDP  (cytosol)
   Genes: DSM117340_RS09430

69. Fatty-acid-CoA ligase (decanoate transport via vectoral Co-A coupling)
   ATP [cytosol] + CoA [cytosol] + Decanoate (n-C10:0) [periplasm] + H+ [periplasm] -> AMP [cytosol] + Decanoyl-CoA (n-C10:0CoA) [cytosol] + H+ [cytosol] + Diphosphate [cytosol]
   Genes: DSM117340_RS13155

70. Fatty-acid-CoA ligase (dodecanoate transport via vectoral Co-A coupling)
   ATP [cytosol] + CoA [cytosol] + Dodecanoate (n-C12:0) [periplasm] + H+ [periplasm] -> AMP [cytosol] + Dodecanoyl-CoA (n-C12:0CoA) [cytosol] + H+ [cytosol] + Diphosphate [cytosol]
   Genes: DSM117340_RS13155

71. Fatty-acid-CoA ligase (tetradecanoate transport via vectoral Co-A coupling)
   ATP [cytosol] + CoA [cytosol] + H+ [periplasm] + Tetradecanoate (n-C14:0) [periplasm] -> AMP [cytosol] + H+ [cytosol] + Diphosphate [cytosol] + Tetradecanoyl-CoA (n-C14:0CoA) [cytosol]
   Genes: DSM117340_RS13155

72. Fatty-acid-CoA thioesterase (tetradecanoate), EC 3.1.2.2
   H2O + Tetradecanoyl-CoA (n-C14:0CoA) -> CoA + H+ + Tetradecanoate (n-C14:0)  (cytosol)
   Genes: DSM117340_RS10195

73. Fatty-acid-CoA ligase (tetradecenoate transport via vectoral Co-A coupling)
   ATP [cytosol] + CoA [cytosol] + H+ [periplasm] + Tetradecenoate (n-C14:1) [periplasm] -> AMP [cytosol] + H+ [cytosol] + Diphosphate [cytosol] + Tetradecenoyl-CoA (n-C14:1CoA) [cytosol]
   Genes: DSM117340_RS13155

74. Fatty-acid-CoA ligase (hexadecanoate transport via vectoral Co-A coupling)
   ATP [cytosol] + CoA [cytosol] + H+ [periplasm] + Hexadecanoate (n-C16:0) [periplasm] -> AMP [cytosol] + H+ [cytosol] + Palmitoyl-CoA (n-C16:0CoA) [cytosol] + Diphosphate [cytosol]
   Genes: DSM117340_RS13155

75. Fatty-acid-CoA thioesterase (hexadecanoate), EC 3.1.2.22
   H2O + Palmitoyl-CoA (n-C16:0CoA) -> CoA + H+ + Hexadecanoate (n-C16:0)  (cytosol)
   Genes: DSM117340_RS10195

76. Fatty-acid-CoA ligase (hexadecenoate transport via vectoral Co-A coupling)
   ATP [cytosol] + CoA [cytosol] + H+ [periplasm] + Hexadecenoate (n-C16:1) [periplasm] -> AMP [cytosol] + H+ [cytosol] + Hexadecenoyl-CoA (n-C16:1CoA) [cytosol] + Diphosphate [cytosol]
   Genes: DSM117340_RS13155

77. Fatty-acid-CoA thioesterase (hexadecenoate)
   H2O + Hexadecenoyl-CoA (n-C16:1CoA) -> CoA + H+ + Hexadecenoate (n-C16:1)  (cytosol)
   Genes: DSM117340_RS10195

78. Fatty-acid-CoA ligase (octadecanoate transport via vectoral Co-A coupling)
   ATP [cytosol] + CoA [cytosol] + H+ [periplasm] + Octadecanoate (n-C18:0) [periplasm] -> AMP [cytosol] + H+ [cytosol] + Diphosphate [cytosol] + Stearoyl-CoA (n-C18:0CoA) [cytosol]
   Genes: DSM117340_RS13155

79. Fatty-acid-CoA thioesterase (octadecanoate), EC 3.1.2.2
   H2O + Stearoyl-CoA (n-C18:0CoA) -> CoA + H+ + Octadecanoate (n-C18:0)  (cytosol)

80. Fatty-acid-CoA ligase (octadecenoate transport via vectoral Co-A coupling)
   ATP [cytosol] + CoA [cytosol] + H+ [periplasm] + Octadecenoate (n-C18:1) [periplasm] -> AMP [cytosol] + H+ [cytosol] + Octadecenoyl-CoA (n-C18:1CoA) [cytosol] + Diphosphate [cytosol]
   Genes: DSM117340_RS13155

81. Fatty-acid-CoA ligase (hexanoate transport via vectoral Co-A coupling)
   ATP [cytosol] + CoA [cytosol] + H+ [periplasm] + Hexanoate (n-C6:0) [periplasm] -> AMP [cytosol] + H+ [cytosol] + Hexanoyl-CoA (n-C6:0CoA) [cytosol] + Diphosphate [cytosol]
   Genes: DSM117340_RS13155

82. Fatty-acid-CoA ligase (octanoate transport via vectoral Co-A coupling)
   ATP [cytosol] + CoA [cytosol] + H+ [periplasm] + Octanoate (n-C8:0) [periplasm] -> AMP [cytosol] + H+ [cytosol] + Octanoyl-CoA (n-C8:0CoA) [cytosol] + Diphosphate [cytosol]
   Genes: DSM117340_RS13155

83. Glucosamine-1-phosphate N-acetyltransferase, EC 2.3.1.157
   Acetyl-CoA + D-Glucosamine 1-phosphate -> N-Acetyl-D-glucosamine 1-phosphate + CoA + H+  (cytosol)
   Genes: glmU

84. UDP-N-acetylglucosamine diphosphorylase, EC 2.7.7.23
   N-Acetyl-D-glucosamine 1-phosphate + H+ + UTP -> Diphosphate + UDP-N-acetyl-D-glucosamine  (cytosol)
   Genes: glmU

85. UDP-N-acetylglucosamine 1-carboxyvinyltransferase, EC 2.5.1.7
   Phosphoenolpyruvate + UDP-N-acetyl-D-glucosamine -> Phosphate + UDP-N-acetyl-3-O-(1-carboxyvinyl)-D-glucosamine  (cytosol)
   Genes: murA

86. UDP-N-acetylenolpyruvoylglucosamine reductase, EC 1.3.1.98
   H+ + NADPH + UDP-N-acetyl-3-O-(1-carboxyvinyl)-D-glucosamine -> NADP+ + UDP-N-acetylmuramate  (cytosol)
   Genes: murB

87. UDP-N-acetylmuramoyl-L-alanine synthetase, EC 6.3.2.8
   L-Alanine + ATP + UDP-N-acetylmuramate -> ADP + H+ + Phosphate + UDP-N-acetylmuramoyl-L-alanine  (cytosol)
   Genes: murC

88. UDP-N-acetylmuramoyl-L-alanyl-D-glutamate synthetase, EC 6.3.2.9
   ATP + D-Glutamate + UDP-N-acetylmuramoyl-L-alanine -> ADP + H+ + Phosphate + UDP-N-acetylmuramoyl-L-alanyl-D-glutamate  (cytosol)
   Genes: murD

89. UDP-N-acetylmuramoyl-L-alanyl-D-glutamyl-meso-2,6-diaminopimelate synthetase, EC 6.3.2.13
   Meso-2,6-Diaminoheptanedioate + ATP + UDP-N-acetylmuramoyl-L-alanyl-D-glutamate -> ADP + H+ + Phosphate + UDP-N-acetylmuramoyl-L-alanyl-D-gamma-glutamyl-meso-2,6-diaminopimelate  (cytosol)
   Genes: DSM117340_RS04240

90. Alpha-D-glucose cytidylyltransferase, EC 2.7.7.33
   CTP + D-Glucose 1-phosphate + H+ <-> Diphosphate + CDP-glucose  (cytosol)

91. CDP glucose 4 6 dehydratase, EC 4.2.1.45
   CDP-glucose -> H2O + CDP-4-dehydro-6-deoxy-D-glucose  (cytosol)

92. CDP 4 dehydro 6 deoxyglucose reductase
   H+ + NADH + CDP-4-dehydro-6-deoxy-D-glucose -> H2O + NAD+ + CDP-4-dehydro-3-6-dideoxy-D-glucose  (cytosol)

93. CDP abequose synthase
   H+ + NADH + CDP-4-dehydro-3-6-dideoxy-D-glucose -> NAD+ + CDP-abequose  (cytosol)

94. Glucose-1-phosphate thymidylyltransferase, EC 2.7.7.24
   DTTP + D-Glucose 1-phosphate + H+ -> DTDPglucose + Diphosphate  (cytosol)
   Genes: WP_089893491.1

95. DTDPglucose 4,6-dehydratase, EC 4.2.1.46
   DTDPglucose -> DTDP-4-dehydro-6-deoxy-D-glucose + H2O  (cytosol)
   Genes: WP_089892995.1 or WP_089893485.1

96. DTDP-4-dehydrorhamnose 3,5-epimerase, EC 5.1.3.13
   DTDP-4-dehydro-6-deoxy-D-glucose -> DTDP-4-dehydro-6-deoxy-L-mannose  (cytosol)
   Genes: WP_089893482.1

97. DTDP-4-dehydrorhamnose reductase, EC 1.1.1.133
   DTDP-4-dehydro-6-deoxy-L-mannose + H+ + NADPH -> DTDP-L-rhamnose + NADP+  (cytosol)
   Genes: WP_089893488.1

98. UTP-glucose-1-phosphate uridylyltransferase (irreversible), EC 2.7.7.9
   D-Glucose 1-phosphate + H+ + UTP -> Diphosphate + UDPglucose  (cytosol)
   Genes: galU

99. UDPglucose 6-dehydrogenase, EC 1.1.1.22
   H2O + 2 NAD+ + UDPglucose -> 3 H+ + 2 NADH + UDP-D-glucuronate  (cytosol)
   Genes: WP_089893109.1

100. Glutamine-fructose-6-phosphate transaminase, EC 2.6.1.16
   D-Fructose 6-phosphate + L-Glutamine -> D-Glucosamine 6-phosphate + L-Glutamate  (cytosol)
   Genes: glmS

101. Phosphoglucosamine mutase, EC 5.4.2.10
   D-Glucosamine 1-phosphate <-> D-Glucosamine 6-phosphate  (cytosol)
   Genes: glmM

102. Glutamate racemase, EC 5.1.1.3
   D-Glutamate <-> L-Glutamate  (cytosol)
   Genes: DSM117340_RS06685

103. Murein D,D-carboxypeptidase (murein5px4p) (periplasm), EC 3.4.16.4
   H2O + Two disacharide linked murein units, pentapeptide crosslinked tetrapeptide (A2pm->D-ala) (middle of chain) -> D-Alanine + Two disacharide linked murein units, tetrapeptide corsslinked tetrapeptide (A2pm->D-ala) (middle of chain)  (extracellular space)
   Genes: DSM117340_RS13190

104. Murein D,D-carboxypeptidase (murein5px4px4p) (periplasm), EC 3.4.16.4
   H2O + Three disacharide linked murein units (pentapeptide crosslinked tetrapeptide (A2pm->D-ala) tetrapeptide corsslinked tetrapeptide (A2pm->D-ala)) (middle of chain) -> D-Alanine + Three disacharide linked murein units (tetrapeptide crosslinked tetrapeptide (A2pm->D-ala) & tetrapeptide corsslinked tetrapeptide (A2pm->D-ala)) (middle of chain)  (extracellular space)
   Genes: DSM117340_RS13190

105. Murein D,D-carboxypeptidase (murein5p5p) (periplasm), EC 3.4.16.4
   H2O + Two linked disacharide pentapeptide murein units (uncrosslinked, middle of chain) -> D-Alanine + Two linked disacharide pentapeptide and tetrapeptide murein units (uncrosslinked, middle of chain)  (extracellular space)
   Genes: DSM117340_RS13190

106. Murein D,D-carboxypeptidase (murein5p4p) (periplasm), EC 3.4.16.4
   H2O + Two linked disacharide pentapeptide and tetrapeptide murein units (uncrosslinked, middle of chain) -> D-Alanine + Two linked disacharide tetrapeptide murein units (uncrosslinked, middle of chain)  (extracellular space)
   Genes: DSM117340_RS13190

107. Murein D,D-carboxypeptidase (murein5p3p) (periplasm), EC 3.4.16.4
   H2O + Two linked disacharide pentapeptide and tripeptide murein units (uncrosslinked, middle of chain) -> D-Alanine + Two linked disacharide tetrapeptide and tripeptide murein units (uncrosslinked, middle of chain)  (extracellular space)
   Genes: DSM117340_RS13190

108. Myo-inositol 1-phosphatase, EC 3.1.3.25
   H2O + 1D-myo-Inositol 1-phosphate -> Myo-Inositol + Phosphate  (cytosol)
   Genes: DSM117340_RS09730 or WP_089891847.1 or WP_089893361.1

109. O-antigen Acetyl-Transferase
   Acetyl-CoA + Undecaprenyl diphosphate galactose-rhamnose-mannose-abequose -> CoA + Undecaprenyl diphosphate galactose-rhamnose-mannose-abequose-acetyl  (cytosol)

110. Undecaprenyl-diphosphatase
   H2O + Undecaprenyl diphosphate -> H+ + Phosphate + Undecaprenyl phosphate  (cytosol)
   Genes: DSM117340_RS15030

111. Undecaprenyl-diphosphatase (periplasm)
   H2O + Undecaprenyl diphosphate -> H+ + Phosphate + Undecaprenyl phosphate  (extracellular space)
   Genes: DSM117340_RS15030

112. GDP-mannose phyrophosphatase, EC 3.6.1.21
   GDP-D-mannose + H2O -> GMP + 2 H+ + D-Mannose 1-phosphate  (cytosol)

113. Mannose-1-phosphate guanylyltransferase (GDP), EC 2.7.7.22
   GDP + H+ + D-Mannose 1-phosphate -> GDP-D-mannose + Phosphate  (cytosol)
   Genes: WP_089893024.1

Subsystem: Cell Envelope Biosynthesis